Pathway: Cysteine and methionine metabolism - Achromobacter xylosoxidans A8
KEGG pathway axy00270
Organism: Achromobacter xylosoxidans A8 (Prokaryotes > Bacteria > Betaproteobacteria > Achromobacter)
The steps and any description are KEGG's general ones. This genome's genes are matched to them by orthology.
Class: Metabolism > Amino acid metabolism

Methionine biosynthesis, aspartate => homoserine => methionine (module M00017, partly present):
1) L-Aspartate => 4-Phospho-L-aspartate. ATP + L-Aspartate <=> ADP + 4-Phospho-L-aspartate (R00480, EC 2.7.2.4). Catalysed by aspartate kinase: lysC (AXYL_04536).
2) 4-Phospho-L-aspartate => L-Aspartate 4-semialdehyde. L-Aspartate 4-semialdehyde + Orthophosphate + NADP+ <=> 4-Phospho-L-aspartate + NADPH + H+ (R02291, EC 1.2.1.11). Catalysed by aspartate-semialdehyde dehydrogenase: asd (AXYL_02237).
3) L-Aspartate 4-semialdehyde <=> L-Homoserine. L-Homoserine + NAD+ <=> L-Aspartate 4-semialdehyde + NADH + H+ (R01773, EC 1.1.1.3). Catalysed by homoserine dehydrogenase: hom (AXYL_01901). Alternatively: L-Homoserine + NADP+ <=> L-Aspartate 4-semialdehyde + NADPH + H+ (R01775, EC 1.1.1.3). Catalysed by homoserine dehydrogenase: hom.
4) L-Homoserine <=> O-Succinyl-L-homoserine. Succinyl-CoA + L-Homoserine <=> CoA + O-Succinyl-L-homoserine (R01777, EC 2.3.1.46). Catalysed by homoserine O-acetyltransferase/O-succinyltransferase: metX1 (AXYL_00476).
5) O-Succinyl-L-homoserine => L-Cystathionine. Reaction R03260. No gene is listed for this step.
6) From the product of step 3: L-Homoserine => O-Phospho-L-homoserine. Reaction R01771. No gene is listed for this step.
7) O-Phospho-L-homoserine => L-Cystathionine. Reaction R13363. No gene is listed for this step.
8) L-Cystathionine => L-Homocysteine. L-Cystathionine + H2O <=> L-Homocysteine + Ammonia + Pyruvate (R01286, EC 4.4.1.13). Catalysed by cysteine-S-conjugate beta-lyase: metC1 (AXYL_00123), metC2 (AXYL_03026), metC3 (AXYL_05811).
9) L-Homocysteine => L-Methionine. 5-Methyltetrahydrofolate + L-Homocysteine <=> Tetrahydrofolate + L-Methionine (R00946, EC 2.1.1.13). Catalysed by 5-methyltetrahydrofolate--homocysteine methyltransferase: metH (AXYL_00509). Alternatively: 5-Methyltetrahydropteroyltri-L-glutamate + L-Homocysteine <=> Tetrahydropteroyltri-L-glutamate + L-Methionine (R04405, EC 2.1.1.14). Catalysed by 5-methyltetrahydropteroyltriglutamate--homocysteine methyltransferase: metE1 (AXYL_01872), metE2 (AXYL_02546).

Methionine degradation (module M00035, partly present):
1) L-Methionine => S-Adenosyl-L-methionine. Orthophosphate + Diphosphate + S-Adenosyl-L-methionine <=> ATP + L-Methionine + H2O (R00177, EC 2.5.1.6). Catalysed by S-adenosylmethionine synthetase: metK (AXYL_06243).
2) S-Adenosyl-L-methionine => S-Adenosyl-L-homocysteine. S-Adenosyl-L-methionine + DNA cytosine <=> S-Adenosyl-L-homocysteine + 5-Methylcytosine in DNA (R04858, EC 2.1.1.37). Catalysed by DNA (cytosine-5)-methyltransferase 1: AXYL_01059, AXYL_06782.
3) S-Adenosyl-L-homocysteine => L-Homocysteine. S-Adenosyl-L-homocysteine + H2O <=> Adenosine + L-Homocysteine (R00192, EC 3.13.2.1). Catalysed by adenosylhomocysteinase: ahcY (AXYL_06232).
4) L-Serine + L-Homocysteine => L-Cystathionine. Reaction R01290. No gene is listed for this step.

Further reactions:
  S-Adenosyl-L-methionine => S-Adenosylmethioninamine. S-Adenosyl-L-methionine + H+ <=> S-Adenosylmethioninamine + CO2 (R00178, EC 4.1.1.50). Catalysed by S-adenosylmethionine decarboxylase: speD (AXYL_04391).
  S-Adenosylmethioninamine => 5'-Methylthioadenosine. S-Adenosylmethioninamine + Putrescine <=> 5'-Methylthioadenosine + Spermidine (R01920, EC 2.5.1.16). Catalysed by spermidine synthase: AXYL_00253, AXYL_02286, AXYL_04396.
  5'-Methylthioadenosine => 5-Methylthio-D-ribose. 5'-Methylthioadenosine + H2O <=> Adenine + 5-Methylthio-D-ribose (R01401, EC 3.2.2.9). Catalysed by adenosylhomocysteine nucleosidase: mtnN (AXYL_05721).
  5'-Methylthioadenosine => S-Methyl-5-thio-D-ribose 1-phosphate. 5'-Methylthioadenosine + Orthophosphate <=> Adenine + S-Methyl-5-thio-D-ribose 1-phosphate (R01402, EC 2.4.2.28). Catalysed by purine-nucleoside/S-methyl-5'-thioadenosine phosphorylase / adenosine deaminase: AXYL_01664.
  4-Methylthio-2-oxobutanoic acid => L-Methionine. 4-Methylthio-2-oxobutanoic acid + L-Glutamate <=> L-Methionine + 2-Oxoglutarate (R07396, EC 2.6.1.57). Catalysed by aromatic-amino-acid transaminase: tyrB1 (AXYL_03967), tyrB2 (AXYL_05794).
  S-Adenosyl-L-homocysteine => S-Ribosyl-L-homocysteine. S-Adenosyl-L-homocysteine + H2O <=> S-Ribosyl-L-homocysteine + Adenine (R00194, EC 3.2.2.9). Catalysed by adenosylhomocysteine nucleosidase: mtnN.
  L-Serine <=> O-Acetyl-L-serine. L-Serine + Acetyl-CoA <=> O-Acetyl-L-serine + CoA (R00586, EC 2.3.1.30). Catalysed by serine O-acetyltransferase: cysE (AXYL_04473).
  L-Methionine => Methanethiol. L-Methionine + H2O <=> Methanethiol + Ammonia + 2-Oxobutanoate (R00654, EC 4.4.1.11). Catalysed by methionine-gamma-lyase: megL1 (AXYL_03670), megL2 (AXYL_04293).
  Methanethiol => L-Methionine. O-Acetyl-L-homoserine + Methanethiol <=> L-Methionine + Acetate (R00651, EC 2.5.1.49). Catalysed by O-acetylhomoserine (thiol)-lyase: mccB (AXYL_01957), AXYL_02977.
  L-Homoserine => O-Acetyl-L-homoserine. Acetyl-CoA + L-Homoserine <=> CoA + O-Acetyl-L-homoserine (R01776, EC 2.3.1.31). Catalysed by homoserine O-acetyltransferase/O-succinyltransferase: metX1.
  O-Acetyl-L-homoserine => L-Homocysteine. O-Acetyl-L-homoserine + Hydrogen sulfide <=> L-Homocysteine + Acetate (R01287, EC 2.5.1.49). Catalysed by O-acetylhomoserine (thiol)-lyase: mccB, AXYL_02977.
  O-Acetyl-L-homoserine => L-Homocysteine. O-Acetyl-L-homoserine + Thiosulfate + Thioredoxin + H+ <=> L-Homocysteine + Sulfite + Thioredoxin disulfide + Acetate (R02026). Catalysed by O-acetylhomoserine (thiol)-lyase: mccB, AXYL_02977.
  2-Oxobutanoate <=> (S)-2-Aminobutanoate. (S)-2-Aminobutanoate + 2-Oxoglutarate <=> 2-Oxobutanoate + L-Glutamate (R10991, EC 2.6.1.42). Catalysed by branched-chain amino acid aminotransferase: ilvE (AXYL_01012), AXYL_01507.
  (S)-2-Aminobutanoate => gamma-L-Glutamyl-L-2-aminobutyrate. ATP + L-Glutamate + (S)-2-Aminobutanoate <=> ADP + Orthophosphate + gamma-L-Glutamyl-L-2-aminobutyrate (R10993, EC 6.3.2.2). Catalysed by glutamate---cysteine ligase: gshA (AXYL_00465).
  L-Cysteine <=> Pyruvate. L-Cysteine + H2O <=> Hydrogen sulfide + Pyruvate + Ammonia (R00782, EC 4.4.1.13). Catalysed by cysteine-S-conjugate beta-lyase: metC1, metC2, metC3.
  3-Sulfino-L-alanine <=> L-Alanine + Sulfur dioxide (R00863, EC 4.1.1.12). Catalysed by aspartate 4-decarboxylase: asdA (AXYL_01733).
  3-Sulfino-L-alanine => 3-Sulfinylpyruvate. 3-Sulfino-L-alanine + 2-Oxoglutarate <=> 3-Sulfinylpyruvate + L-Glutamate (R02619, EC 2.6.1.1). Catalysed by aspartate aminotransferase: aspC (AXYL_03537), aatB (AXYL_05509).
  Mercaptopyruvate => 3-Mercaptolactate. 3-Mercaptolactate + NAD+ <=> Mercaptopyruvate + NADH + H+ (R03104, EC 1.1.1.27). Catalysed by L-lactate dehydrogenase: AXYL_06161.
  Mercaptopyruvate => Pyruvate. Mercaptopyruvate + Thioredoxin <=> Hydrogen sulfide + Pyruvate + Thioredoxin disulfide (R03105, EC 2.8.1.2). Catalysed by thiosulfate/3-mercaptopyruvate sulfurtransferase: AXYL_01813.
  L-Cysteine <=> Mercaptopyruvate. L-Cysteine + 2-Oxoglutarate <=> Mercaptopyruvate + Glutamate (R00896, EC 2.6.1.1). Catalysed by aspartate aminotransferase: aspC, aatB.
  L-Cysteate <=> 3-Sulfopyruvate. L-Cysteate + 2-Oxoglutarate <=> 3-Sulfopyruvate + L-Glutamate (R02433, EC 2.6.1.1). Catalysed by aspartate aminotransferase: aspC, aatB.
  L-Cystine => Thiocysteine. L-Cystine + H2O <=> Pyruvate + Ammonia + Thiocysteine (R02408, EC 4.4.1.13). Catalysed by cysteine-S-conjugate beta-lyase: metC1, metC2, metC3.
  L-Serine => Dehydroalanine. L-Serine <=> Dehydroalanine + H2O (R00590, EC 4.3.1.17). Catalysed by L-serine dehydratase: sdaA (AXYL_01809); L-serine/L-threonine ammonia-lyase: AXYL_00695.
  O-Phospho-L-serine <=> 3-Phosphonooxypyruvate. O-Phospho-L-serine + 2-Oxoglutarate <=> 3-Phosphonooxypyruvate + L-Glutamate (R04173, EC 2.6.1.52). Catalysed by phosphoserine aminotransferase: serC1 (AXYL_01711), serC2 (AXYL_05762).
  3-Phosphonooxypyruvate <=> 3-Phospho-D-glycerate. 3-Phospho-D-glycerate + NAD+ <=> 3-Phosphonooxypyruvate + NADH + H+ (R01513, EC 1.1.1.95). Catalysed by D-3-phosphoglycerate dehydrogenase / 2-oxoglutarate reductase: serA2 (AXYL_00491), AXYL_04203.
  1-Aminocyclopropane-1-carboxylate => 2-Oxobutanoate. 1-Aminocyclopropane-1-carboxylate + H2O <=> 2-Oxobutanoate + Ammonia (R00997, EC 3.5.99.7). Catalysed by 1-aminocyclopropane-1-carboxylate deaminase: AXYL_01643.
  O-Acetyl-L-serine => S-Sulfo-L-cysteine. O-Acetyl-L-serine + Thiosulfate <=> S-Sulfo-L-cysteine + Acetate (R03132, EC 2.5.1.144). Catalysed by S-sulfo-L-cysteine synthase (O-acetyl-L-serine-dependent): cysM (AXYL_01724).
  L-Methionine S-oxide => L-Methionine. L-Methionine + Thioredoxin disulfide + H2O <=> L-Methionine S-oxide + Thioredoxin (R02025, EC 1.8.4.14). Catalysed by L-methionine (R)-S-oxide reductase: AXYL_06331.
  (S)-3-Sulfolactate <=> 3-Sulfopyruvate. (S)-3-Sulfolactate + NAD+ <=> 3-Sulfopyruvate + NADH + H+ (R05693, EC 1.1.1.310). Catalysed by (S)-sulfolactate dehydrogenase: serA1 (AXYL_00471).
  (2R)-3-Sulfolactate <=> 3-Sulfopyruvate. (2R)-3-Sulfolactate + NAD+ <=> 3-Sulfopyruvate + NADH + H+ (R07136, EC 1.1.1.37). Catalysed by malate dehydrogenase: AXYL_01627.
  (2R)-3-Sulfolactate <=> 3-Sulfopyruvate. (2R)-3-Sulfolactate + NADP+ <=> 3-Sulfopyruvate + NADPH + H+ (R07137, EC 1.1.1.338). Catalysed by (2R)-3-sulfolactate dehydrogenase (NADP+): AXYL_00470.
  (2R)-3-Sulfolactate => HSO3- + Pyruvate. (2R)-3-Sulfolactate <=> Pyruvate + HSO3- (R07633, EC 4.4.1.24). Catalysed by (2R)-sulfolactate sulfo-lyase subunit alpha: AXYL_00474; (2R)-sulfolactate sulfo-lyase subunit beta: AXYL_00473.
